Phenylalanine, tyrosine and tryptophan biosynthesis - Cryptococcus neoformans var. grubii H99
KEGG pathway cng00400
Organism: Cryptococcus neoformans var. grubii H99 (Eukaryotes > Fungi > Basidiomycetes > Tremellomycetes)
Projected from a reference pathway through KEGG orthologs, so not all of it need apply to this organism.
Only part of this genome's gene assignments is listed here.
Class: Metabolism > Amino acid metabolism

Reactions:
  Chorismate => Anthranilate. Chorismate + Ammonia <=> Anthranilate + Pyruvate + H2O (R00985, EC 4.1.3.27). Catalysed by anthranilate synthase component I: CNAG_06679.
  Chorismate => Anthranilate. Chorismate + L-Glutamine <=> Anthranilate + Pyruvate + L-Glutamate (R00986, EC 4.1.3.27). Catalysed by anthranilate synthase component I: CNAG_06679.
  Phenylpyruvate <=> L-Phenylalanine. L-Phenylalanine + 2-Oxoglutarate <=> Phenylpyruvate + L-Glutamate (R00694, EC 2.6.1.1, 2.6.1.5, 2.6.1.57). Catalysed by tyrosine aminotransferase: CNAG_05676; aromatic amino acid aminotransferase I / 2-aminoadipate transaminase: CNAG_03808, CNAG_03828, CNAG_06555; aspartate aminotransferase, mitochondrial: CNAG_06026, CNAG_06088.
  3-(4-Hydroxyphenyl)pyruvate <=> L-Tyrosine. L-Tyrosine + 2-Oxoglutarate <=> 3-(4-Hydroxyphenyl)pyruvate + L-Glutamate (R00734, EC 2.6.1.1, 2.6.1.5, 2.6.1.57). Catalysed by tyrosine aminotransferase: CNAG_05676; aromatic amino acid aminotransferase I / 2-aminoadipate transaminase: CNAG_03808, CNAG_03828, CNAG_06555; aspartate aminotransferase, mitochondrial: CNAG_06026, CNAG_06088.

Modules complete in this genome:
  Tryptophan biosynthesis, chorismate => tryptophan (M00023)
  Tyrosine biosynthesis, chorismate => HPP => tyrosine (M00025)
